Beta-alanine metabolism in Anaerostipes caccae ERR2221232
Subsystem of AGORA2 Anaerostipes caccae ERR2221232, a genome-scale metabolic model of Anaerostipes caccae ERR2221232, version 2.01. It holds 4 reactions and 2 genes.

- 4-Aminobutanal + Water + Nicotinamide adenine dinucleotide -> 4-Aminobutanoate + 2 proton + Nicotinamide adenine dinucleotide - reduced in the cytosol. Aminobutyraldehyde Dehydrogenase (EC 1.2.1.-, 1.2.1.19, 1.2.1.3), encoded by ERR2221232.contigs.RAST.CDS.2285. Rhea 19108; KEGG R02549; MetaNetX MNXR95191.
- 4-Aminobutanal + Water + Nicotinamide adenine dinucleotide phosphate <-> 4-Aminobutanoate + 2 proton + Nicotinamide adenine dinucleotide phosphate - reduced in the cytosol. 4-Aminobutyraldehyde:nad[c]+ oxidoreductase (EC 1.2.1.3), encoded by ERR2221232.contigs.RAST.CDS.2285. MetaNetX MNXR14923.
- L-aspartate + proton -> beta-alanine + Carbon dioxide in the cytosol. Aspartate 1-Decarboxylase (EC 4.1.1.11, 4.1.1.15), encoded by ERR2221232.contigs.RAST.CDS.1207. Rhea 19500; KEGG R00489; MetaNetX MNXR96077.
- beta-Aminopropion aldehyde + Water + Nicotinamide adenine dinucleotide -> beta-alanine + 2 proton + Nicotinamide adenine dinucleotide - reduced in the cytosol. Beta-Aminopropion Aldehyde:NAD+ Oxidoreductase, encoded by ERR2221232.contigs.RAST.CDS.2285. MetaNetX MNXR95891.

Genes: ERR2221232.contigs.RAST.CDS.2285, ERR2221232.contigs.RAST.CDS.1207